L-histidine biosynthesis in Cocos nucifera

Class: Amino-acid biosynthesis. Proteins placed by automatic annotation (unreviewed entries).

Sub-pathway: L-histidine from 5-phospho-alpha-D-ribose 1-diphosphate
Step 1 of 9: ATP phosphoribosyltransferase (EC 2.4.2.17). Genes: COCNU_07G008850 (A0A8K0IF97), COCNU_10G006890 (A0A8K0N7V8)
  1-(5-phospho-beta-D-ribosyl)-ATP + diphosphate = 5-phospho-alpha-D-ribose 1-diphosphate + ATP [RHEA:18473]
Step 3 of 9: phosphoribosyl-AMP cyclohydrolase (EC 3.5.4.19); phosphoribosyl-ATP diphosphatase (EC 3.6.1.31). Genes: COCNU_15G006180 (A0A8K0NDC8)
  1-(5-phospho-beta-D-ribosyl)-5'-AMP + H2O = 1-(5-phospho-beta-D-ribosyl)-5-[(5-phospho-beta-D-ribosylamino)methylideneamino]imidazole-4-carboxamide [RHEA:20049]
  1-(5-phospho-beta-D-ribosyl)-ATP + H2O = 1-(5-phospho-beta-D-ribosyl)-5'-AMP + diphosphate + H(+) [RHEA:22828]
Step 4 of 9: 1-(5-phosphoribosyl)-5-[(5-phosphoribosylamino)methylideneamino]imidazole-4-carboxamide isomerase (EC 5.3.1.16). Genes: COCNU_01G017310 (A0A8K0HW88)
  1-(5-phospho-beta-D-ribosyl)-5-[(5-phospho-beta-D-ribosylamino)methylideneamino]imidazole-4-carboxamide = 5-[(5-phospho-1-deoxy-D-ribulos-1-ylimino)methylamino]-1-(5-phospho-beta-D-ribosyl)imidazole-4-carboxamide [RHEA:15469]
Step 6 of 9: imidazoleglycerol-phosphate dehydratase (EC 4.2.1.19). Genes: COCNU_06G007460 (A0A8K0IBQ1)
  D-erythro-1-(imidazol-4-yl)glycerol 3-phosphate = 3-(imidazol-4-yl)-2-oxopropyl phosphate + H2O [RHEA:11040]
Step 8 of 9: histidinol-phosphatase (EC 3.1.3.15). Genes: COCNU_13G000580 (A0A8K0ISQ7)
  L-histidinol phosphate + H2O = L-histidinol + phosphate [RHEA:14465]
Step 9 of 9: histidinol dehydrogenase (EC 1.1.1.23). Genes: COCNU_14G008930 (A0A8K0NDA2)
  L-histidinol + 2 NAD(+) + H2O = L-histidine + 2 NADH + 3 H(+) [RHEA:20641]
